Organism: Actinomadura madurae. Proteins placed by automatic annotation (unreviewed entries).

Sub-pathway: AMP from IMP
Step 1 of 2: adenylosuccinate synthase (EC 6.3.4.4). Genes: purA (SAMN04489713_101494, A0A1I4WUL2), purA (SAMN04489713_11175, A0A1I5LXW1)
  IMP + L-aspartate + GTP = N(6)-(1,2-dicarboxyethyl)-AMP + GDP + phosphate + 2 H(+) [RHEA:15753]
Step 2 of 2: adenylosuccinate lyase (EC 4.3.2.2). Genes: SAMN04489713_11179 (A0A1I5M004)
  (2S)-2-[5-amino-1-(5-phospho-beta-D-ribosyl)imidazole-4-carboxamido]succinate = 5-amino-1-(5-phospho-beta-D-ribosyl)imidazole-4-carboxamide + fumarate [RHEA:23920]
  N(6)-(1,2-dicarboxyethyl)-AMP = fumarate + AMP [RHEA:16853]

Pathway: AMP biosynthesis via de novo pathway (purine metabolism) in Actinomadura madurae.
